Organism: Rattus norvegicus (translated from human by orthology)

Regulation collected from pathway and interaction resources:
1. Phosphorylation at Ser540 by Mapk3 [SIGNOR; PMID 15851026]; Mapk1 [SIGNOR; PMID 15851026]
2. Phosphorylation at Ser664 by Mapk3 [SIGNOR; PMID 15851026]; Mapk1 [SIGNOR; PMID 15851026]
3. Phosphorylation at Ser939 by Akt1 [HPRD, KEA, NCI-PID, PhosphoSite, Reactome, SIGNOR, dbPTM, phosphoELM; PMID 12438239, 15342917, 16636147, 18707149, 12150915, 17570479, 12172553, 12820960, 17386266]; Akt2 [SIGNOR; PMID 12150915, 12172553, 19188143]; Akt2 [SIGNOR; PMID 12150915, 12172553, 19188143]; Prkcd [SIGNOR; PMID 30684133]; Prkcd [PhosphoSite, SIGNOR; PMID 30684133]; Rps6ka1 [PhosphoSite]; F7FJ32 [PhosphoSite]; Pdk1 [HPRD, PhosphoSite, phosphoELM]
4. Phosphorylation at Ser1087 by Akt1 [KEA; PMID 12364343]; F7FJ32 [PhosphoSite, SIGNOR; PMID 27451907]
5. Phosphorylation at Ser1089 by F7FJ32 [PhosphoSite, SIGNOR; PMID 27451907]
6. Phosphorylation at Ser1130 by Akt1 [KEA, PhosphoSite; PMID 12364343]; F7FJ32 [PhosphoSite, SIGNOR; PMID 27451907]
7. Phosphorylation at Ser1132 by F7FJ32 [PhosphoSite, SIGNOR; PMID 27451907]; Akt1 [PhosphoSite]
8. Phosphorylation at Thr1203 by Rock1 [PhosphoSite]
9. Phosphorylation at Ser1211 by Mapkapk2 [HPRD, KEA, PhosphoSite, REACH, SIGNOR, Sparser, phosphoELM; PMID 12582162, 26844254, 26844273]
10. Phosphorylation at Thr1228 by Prkaa1 [PhosphoSite]
11. Phosphorylation at Ser1254 by Mapkapk2 [HPRD, KEA, PhosphoSite, REACH, SIGNOR, Sparser, phosphoELM; PMID 12582162, 26844254, 26844273]
12. Phosphorylation at Ser1346 by Prkag2 [PhosphoSite, REACH, SIGNOR; PMID 16959574, 30250195]; Prkag1 [PhosphoSite, REACH, SIGNOR; PMID 16959574, 30250195]; A6JVW1 [PhosphoSite, REACH, SIGNOR; PMID 16959574, 30250195]; Prkaa1 [PhosphoSite, REACH, SIGNOR; PMID 16959574, 30250195]; Prkab1 [PhosphoSite, REACH, SIGNOR; PMID 16959574, 30250195]; A0A0G2JVK3 [PhosphoSite, REACH, SIGNOR; PMID 16959574, 30250195]; Prkaa2 [PhosphoSite, REACH, SIGNOR; PMID 16959574, 30250195]; Brsk2 [PhosphoSite, REACH, Sparser; PMID 28591720]
13. Phosphorylation at Thr1373 by Gsk3b [PhosphoSite]
14. Phosphorylation at Ser1377 by Gsk3b [PhosphoSite]
15. Phosphorylation at Ser1381 by Gsk3b [PhosphoSite]
16. Phosphorylation at Ser1385 by Gsk3b [PhosphoSite]
17. Phosphorylation at Ser1389 by Prkag2 [PhosphoSite, REACH, SIGNOR; PMID 16959574, 30250195]; Prkag1 [PhosphoSite, REACH, SIGNOR; PMID 16959574, 30250195]; A6JVW1 [PhosphoSite, REACH, SIGNOR; PMID 16959574, 30250195]; Prkaa1 [PhosphoSite, REACH, SIGNOR; PMID 16959574, 30250195]; Prkab1 [PhosphoSite, REACH, SIGNOR; PMID 16959574, 30250195]; A0A0G2JVK3 [PhosphoSite, REACH, SIGNOR; PMID 16959574, 30250195]; Prkaa2 [PhosphoSite, REACH, SIGNOR; PMID 16959574, 30250195]; Brsk2 [PhosphoSite, REACH, Sparser; PMID 28591720]
18. Phosphorylation at Thr1423 by Akt1 [HPRD, KEA, NCI-PID, PhosphoSite, Reactome, SIGNOR, dbPTM, phosphoELM; PMID 12150915, 15342917, 19664994, 17570479, 12172553, 12820960, 17386266, 19690332]; Akt2 [SIGNOR; PMID 12150915, 12172553, 19188143]; F7FJ32 [PhosphoSite]; Pdk1 [HPRD, PhosphoSite, phosphoELM]
19. Phosphorylation at Thr1466 by Akt1 [HPRD, KEA, NCI-PID, PhosphoSite, Reactome, SIGNOR, dbPTM, phosphoELM; PMID 12150915, 15342917, 19664994, 17570479, 12172553, 12820960, 17386266, 19690332]; Akt2 [SIGNOR; PMID 12150915, 12172553, 19188143]; Akt2 [SIGNOR; PMID 12150915, 12172553, 19188143]; Rps6ka1 [PhosphoSite]; F7FJ32 [PhosphoSite]; Pdk1 [HPRD, PhosphoSite, phosphoELM]
20. Phosphorylation at Ser1800 by Rps6ka1 [SIGNOR; PMID 15342917]

Target: Tsc2
Identifier: P49816
Protein name: Tuberin